MapMan bin: Nutrient uptake > nitrogen assimilation > nitrate uptake system
Species: Salvia bowleyana
Database: MapMan bin assignment (PLAZA 5.0)
Identifier: 25.1.2
Parent bin: Nutrient uptake > nitrogen assimilation
Child terms with annotated genes: Nutrient uptake > nitrogen assimilation > nitrate uptake system > nitrate transceptor (NRT1.1) (2); Nutrient uptake > nitrogen assimilation > nitrate uptake system > signalling factor (NRG2) (3); Nutrient uptake > nitrogen assimilation > nitrate uptake system > transcriptional repressor (NIGT) (2); Nutrient uptake > nitrogen assimilation > nitrate uptake system > nitrate-CPK-NLP signalling network (2); Nutrient uptake > nitrogen assimilation > nitrate uptake system > nitrate transporter (NRT2) (8)

Nutrient uptake > nitrogen assimilation > nitrate uptake system > nitrate transceptor (NRT1.1) (2):
SalBow1G2983 SalBow6G2899

Nutrient uptake > nitrogen assimilation > nitrate uptake system > signalling factor (NRG2) (3):
SalBow5G2839 SalBow5G2909 SalBow5G3905

Nutrient uptake > nitrogen assimilation > nitrate uptake system > transcriptional repressor (NIGT) (2):
SalBow8G1915, SalBow8G5444

Nutrient uptake > nitrogen assimilation > nitrate uptake system > nitrate-CPK-NLP signalling network (2):
- SalBow5G2947
- SalBow7G4407

Nutrient uptake > nitrogen assimilation > nitrate uptake system > nitrate transporter (NRT2) (8):
- SalBow2G2134
- SalBow3G0493
- SalBow3G0530
- SalBow3G1412
- SalBow3G1469
- SalBow3G3082
- SalBow7G4293
- SalBow8G1960
